Pathway: Streptomycin biosynthesis - Methylotenera mobilis
KEGG pathway mmb00521
Organism: Methylotenera mobilis (Prokaryotes > Bacteria > Betaproteobacteria > Methylotenera)
The steps and any description are KEGG's general ones. This genome's genes are matched to them by orthology.
Class: Metabolism > Biosynthesis of other secondary metabolites

dTDP-L-Rha biosynthesis, Glc-1P => dTDP-L-Rha (module M00793, complete in this genome):
1) D-Glucose 1-phosphate => dTDP-glucose. dTTP + D-Glucose 1-phosphate <=> Diphosphate + dTDP-glucose (R02328, EC 2.7.7.24). Catalysed by glucose-1-phosphate thymidylyltransferase: Mmol_1363.
2) dTDP-glucose => dTDP-4-oxo-6-deoxy-D-glucose. dTDP-glucose <=> dTDP-4-oxo-6-deoxy-D-glucose + H2O (R06513, EC 4.2.1.46). Catalysed by dTDP-glucose 4,6-dehydratase: Mmol_1364.
3) dTDP-4-oxo-6-deoxy-D-glucose <=> dTDP-4-dehydro-beta-L-rhamnose (R06514, EC 5.1.3.13). Catalysed by dTDP-4-dehydrorhamnose 3,5-epimerase: Mmol_1362.
4) dTDP-4-dehydro-beta-L-rhamnose => dTDP-L-rhamnose. dTDP-L-rhamnose + NADP+ <=> dTDP-4-dehydro-beta-L-rhamnose + NADPH + H+ (R02777, EC 1.1.1.133). Catalysed by dTDP-4-dehydrorhamnose reductase: Mmol_1361.

Further reactions:
  D-Glucose 1-phosphate <=> D-Glucose 6-phosphate (R08639, EC 5.4.2.2). Catalysed by phosphoglucomutase: Mmol_1563.
  1D-myo-Inositol 3-phosphate => myo-Inositol. 1D-myo-Inositol 3-phosphate + H2O <=> myo-Inositol + Orthophosphate (R01187, EC 3.1.3.25). Catalysed by myo-inositol-1(or 4)-monophosphatase: Mmol_1667.
  D-Glucose => D-Glucose 6-phosphate. ATP + D-Glucose <=> ADP + D-Glucose 6-phosphate (R00299, EC 2.7.1.2). Catalysed by glucokinase: Mmol_0832.

Modules complete in this genome:
  dTDP-L-Rha biosynthesis, Glc-1P => dTDP-L-Rha (M00793)
